Nucleotide Salvage Pathway in Croceibacter atlanticus HTCC2559
Subsystem of EMBL GEMs Croceibacter atlanticus HTCC2559, a genome-scale metabolic model of Croceibacter atlanticus HTCC2559. It holds 88 reactions and 33 genes.
The model file names no subsystems; reactions are grouped by the subsystem or pathway that their identifiers have in BiGG, VMH, KEGG or MetaCyc, so a group may be only a fragment of its pathway.

- AMP + ATP <-> 2 ADP in the cytosol. Adenylate kinase (EC 2.7.4.3), encoded by CA2559_RS13670 [WP_013186878_1].
- AMP + GTP <-> ADP + GDP in the cytosol. Adentylate kinase (GTP) (EC 2.7.4.4), encoded by gmk [WP_013186207_1] or CA2559_RS13670 [WP_013186878_1].
- 2 ATP + H+ -> P1,P4-Bis(5'-adenosyl) tetraphosphate + Diphosphate in the cytosol. Ap4A synthetase (EC 2.7.7), encoded by lysS [WP_013186866_1].
- P1,P4-Bis(5'-adenosyl) tetraphosphate + H2O -> 2 ADP + 2 H+ in the cytosol. Ap4A hydrolase (EC 3.6.1.41), no gene assigned.
- ATP + H+ + H2O -> ITP + Ammonium in the cytosol. ATP amine hydrolysis (spontaneous) (EC 3.5.4.18), spontaneous (no gene).
- AMP + ITP <-> ADP + IDP in the cytosol. Adentylate kinase (ITP), encoded by CA2559_RS13670 [WP_013186878_1].
- H2O + ITP -> H+ + IDP + Phosphate in the cytosol. Nucleoside-triphosphatase (ITP) (EC 3.6.1.5), encoded by rsgA [WP_013187235_1].
- H2O + ITP -> H+ + IMP + Diphosphate in the cytosol. Nucleoside triphosphate pyrophosphorylase (itp) (EC 3.6.1.8), encoded by mazG [WP_013187099_1] or CA2559_RS08725 [WP_013187508_1].
- H2O + IMP -> Inosine + Phosphate in the cytosol. 5'-nucleotidase (IMP) (EC 3.1.3.5), encoded by surE [WP_013186732_1].
- Inosine + Phosphate <-> Hypoxanthine + Alpha-D-Ribose 1-phosphate in the cytosol. Purine-nucleoside phosphorylase (Inosine) (EC 2.4.2.15), encoded by CA2559_RS05050 [WP_013186769_1].
- Deoxyinosine + Phosphate <-> 2-Deoxy-D-ribose 1-phosphate + Hypoxanthine in the cytosol. Purine-nucleoside phosphorylase (Deoxyinosine) (EC 2.4.2.4), encoded by CA2559_RS05050 [WP_013186769_1].
- Deoxyuridine + Phosphate <-> 2-Deoxy-D-ribose 1-phosphate + Uracil in the cytosol. Deoxyuridine phosphorylase (EC 2.4.2.4), encoded by CA2559_RS05050 [WP_013186769_1].
- Deoxyadenosine + Phosphate <-> 2-Deoxy-D-ribose 1-phosphate + Adenine in the cytosol. Purine-nucleoside phosphorylase (Deoxyadenosine) (EC 2.4.2.1), encoded by CA2559_RS05050 [WP_013186769_1].
- Deoxyguanosine + Phosphate <-> 2-Deoxy-D-ribose 1-phosphate + Guanine in the cytosol. Purine-nucleoside phosphorylase (Deoxyguanosine) (EC 2.4.2.4), encoded by CA2559_RS05050 [WP_013186769_1].
- Guanine + 5-Phospho-alpha-D-ribose 1-diphosphate -> GMP + Diphosphate in the cytosol. Guanine phosphoribosyltransferase (EC 2.4.2.8), encoded by CA2559_RS13410 [WP_013188459_1].
- ATP + GMP <-> ADP + GDP in the cytosol. Guanylate kinase (GMP:ATP) (EC 2.7.4.8), encoded by gmk [WP_013186207_1].
- GMP + H2O -> Guanosine + Phosphate in the cytosol. 5'-nucleotidase (GMP) (EC 3.1.3.5), encoded by surE [WP_013186732_1].
- Guanosine + Phosphate <-> Guanine + Alpha-D-Ribose 1-phosphate in the cytosol. Purine-nucleoside phosphorylase (Guanosine) (EC 2.4.2.15), encoded by CA2559_RS05050 [WP_013186769_1].
- Adenosine + Phosphate <-> Adenine + Alpha-D-Ribose 1-phosphate in the cytosol. Purine-nucleoside phosphorylase (Adenosine) (EC 2.4.2.1), encoded by CA2559_RS05050 [WP_013186769_1].
- Adenine + 5-Phospho-alpha-D-ribose 1-diphosphate -> AMP + Diphosphate in the cytosol. Adenine phosphoribosyltransferase (EC 2.4.2.8), encoded by CA2559_RS13410 [WP_013188459_1].
- Phosphate + Xanthosine <-> Alpha-D-Ribose 1-phosphate + Xanthine in the cytosol. Purine-nucleoside phosphorylase (Xanthosine) (EC 2.4.2.1), encoded by CA2559_RS05050 [WP_013186769_1].
- Phosphate + Uridine <-> Alpha-D-Ribose 1-phosphate + Uracil in the cytosol. Pyrimidine-nucleoside phosphorylase (uracil) (EC 2.4.2.3), encoded by CA2559_RS10830 [WP_013187931_1].
- 5-Phospho-alpha-D-ribose 1-diphosphate + Uracil -> Diphosphate + UMP in the cytosol. Uracil phosphoribosyltransferase (EC 2.4.2.9), encoded by CA2559_RS00895 [WP_013185949_1] or pyrR [WP_013187809_1].
- H2O + UMP -> Phosphate + Uridine in the cytosol. 5'-nucleotidase (UMP) (EC 3.1.3.5), encoded by surE [WP_013186732_1] or CA2559_RS05655 [WP_013186888_1].
- ATP + Uridine -> ADP + H+ + UMP in the cytosol. Uridine kinase  ATPUridine (EC 2.7.1.48), encoded by udk [WP_013187187_1].
- ATP + UMP <-> ADP + UDP in the cytosol. UMP kinase (EC 2.7.4.4), encoded by panC [WP_013186053_1] or pyrH [WP_013186576_1] or cmk [WP_013187812_1].
- GTP + Uridine -> GDP + H+ + UMP in the cytosol. Uridine kinase (GTP:Uridine) (EC 2.7.1.48), encoded by udk [WP_013187187_1].
- 5-Phospho-alpha-D-ribose 1-diphosphate + Xanthine -> Diphosphate + Xanthosine 5'-phosphate in the cytosol. Xanthine phosphoribosyltransferase (EC 2.4.2.8), no gene assigned.
- H2O + Xanthosine 5'-phosphate -> Phosphate + Xanthosine in the cytosol. 5'-nucleotidase (XMP) (EC 3.1.3.5), encoded by surE [WP_013186732_1].
- Cytosine + H+ + H2O -> Ammonium + Uracil in the cytosol. Cytosine deaminase (EC 3.5.4.1), encoded by CA2559_RS04175 [WP_013186596_1].
- ATP + CMP <-> ADP + CDP in the cytosol. Cytidylate kinase (CMP) (EC 2.7.4.25), encoded by panC [WP_013186053_1] or cmk [WP_013187812_1].
- ATP + CDP <-> ADP + CTP in the cytosol. Nucleoside-diphosphate kinase (ATP:CDP) (EC 2.7.4.6), encoded by CA2559_RS10580 [WP_041240995_1].
- CTP + H2O -> CDP + H+ + Phosphate in the cytosol. Nucleoside-triphosphatase (CTP) (EC 3.6.1.5), encoded by rsgA [WP_013187235_1].
- CDP + H+ + Phosphoenolpyruvate -> CTP + Pyruvate in the cytosol. Pyruvate kinase(4) (EC 2.7.1.40), encoded by pyk [WP_013186391_1].
- CTP + H2O -> CMP + H+ + Diphosphate in the cytosol. Nucleoside triphosphate pyrophosphorylase (ctp) (EC 3.6.1.8), encoded by mazG [WP_013187099_1].
- CTP + Reduced thioredoxin -> DCTP + H2O + Oxidized thioredoxin in the cytosol. Ribonucleoside triphosphate reductase  CTP (EC 1.17.4.2), encoded by CA2559_RS06245 [WP_013187006_1].
- ATP + DCDP <-> ADP + DCTP in the cytosol. Nucleoside-diphosphate kinase (ATP:dCDP) (EC 2.7.4.6), encoded by CA2559_RS10580 [WP_041240995_1].
- DCTP + H2O -> DCMP + H+ + Diphosphate in the cytosol. Nucleoside triphosphate pyrophosphorylase (dctp) (EC 3.6.1.65), encoded by mazG [WP_013187099_1].
- ATP + DCMP <-> ADP + DCDP in the cytosol. Cytidylate kinase (dCMP) (EC 2.7.4.25), encoded by cmk [WP_013187812_1].
- DCMP + H2O -> Deoxycytidine + Phosphate in the cytosol. 5'-nucleotidase (dCMP) (EC 3.1.3.89), encoded by surE [WP_013186732_1].
- Deoxycytidine + H+ + H2O -> Deoxyuridine + Ammonium in the cytosol. Deoxycytidine deaminase (EC 3.5.4.5), encoded by cdd [WP_013186856_1].
- ATP + Deoxyuridine -> ADP + DUMP + H+ in the cytosol. Deoxyuridine kinase (ATP:Deoxyuridine) (EC 2.7.1.21), encoded by CA2559_RS02430 [WP_013186250_1].
- DUMP + H2O -> Deoxyuridine + Phosphate in the cytosol. 5'-nucleotidase (dUMP) (EC 3.1.3.89), encoded by surE [WP_013186732_1] or CA2559_RS05655 [WP_013186888_1].
- DUMP + 5,10-Methylenetetrahydrofolate -> 7,8-Dihydrofolate + DTMP in the cytosol. Thymidylate synthase (EC 2.1.1.45), encoded by CA2559_RS13125 [WP_013188401_1].
- ATP + DTMP <-> ADP + DTDP in the cytosol. DTMP kinase (EC 2.7.4.9), no gene assigned.
- ATP + DTDP <-> ADP + DTTP in the cytosol. Nucleoside-diphosphate kinase (ATP:dTDP) (EC 2.7.4.6), encoded by CA2559_RS10580 [WP_041240995_1].
- DTTP + H2O -> DTMP + H+ + Diphosphate in the cytosol. Nucleoside triphosphate pyrophosphorylase (dttp) (EC 3.6.1.19), encoded by mazG [WP_013187099_1].
- DTMP + H2O -> Phosphate + Thymidine in the cytosol. 5'-nucleotidase (dTMP) (EC 3.1.3.89), encoded by surE [WP_013186732_1] or CA2559_RS05655 [WP_013186888_1].
- ATP + Thymidine -> ADP + DTMP + H+ in the cytosol. Thymidine kinase (ATP:thymidine) (EC 2.7.1.21), encoded by CA2559_RS02430 [WP_013186250_1].
- ATP + DUMP <-> ADP + DUDP in the cytosol. Uridylate kinase (dUMP) (EC 2.7.4.9), encoded by cmk [WP_013187812_1].
- ATP + DUDP <-> ADP + DUTP in the cytosol. Nucleoside-diphosphate kinase (ATP:dUDP) (EC 2.7.4.6), encoded by CA2559_RS10580 [WP_041240995_1].
- DUTP + H2O -> DUMP + H+ + Diphosphate in the cytosol. DUTP diphosphatase (EC 3.6.1.23), encoded by dut [WP_013186475_1].
- CDP + Reduced thioredoxin -> DCDP + H2O + Oxidized thioredoxin in the cytosol. Ribonucleoside-diphosphate reductase (CDP) (EC 1.17.4.1), encoded by trxA [WP_013186755_1] or (CA2559_RS02095 [WP_013186182_1] and CA2559_RS02100 [WP_013186183_1]) or (CA2559_RS02095 [WP_013186182_1] and CA2559_RS02100 [WP_013186183_1] and CA2559_RS06245 [WP_013187006_1]).
- GTP + H+ + H2O -> Ammonium + XTP in the cytosol. GTP amine hydrolysis (spontaneous), spontaneous (no gene).
- H2O + XTP -> H+ + Diphosphate + Xanthosine 5'-phosphate in the cytosol. Nucleoside triphosphate pyrophosphorylase (xtp) (EC 3.6.1.66), encoded by CA2559_RS08725 [WP_013187508_1].
- ATP + GDP <-> ADP + GTP in the cytosol. Nucleoside-diphosphate kinase (ATP:GDP) (EC 2.7.4.6), encoded by CA2559_RS10580 [WP_041240995_1].
- ATP + UDP <-> ADP + UTP in the cytosol. Nucleoside-diphosphate kinase (ATP:UDP) (EC 2.7.4.6), encoded by CA2559_RS10580 [WP_041240995_1].
- H2O + UTP -> H+ + Diphosphate + UMP in the cytosol. Nucleoside triphosphate pyrophosphorylase (utp) (EC 3.6.1.8), encoded by mazG [WP_013187099_1].
- Reduced thioredoxin + UTP -> DUTP + H2O + Oxidized thioredoxin in the cytosol. Ribonucleoside triphosphate reductase  UTP (EC 1.17.4.2), encoded by CA2559_RS06245 [WP_013187006_1].
- ATP + H+ + Nicotinate D-ribonucleotide <-> Deamino-NAD+ + Diphosphate in the cytosol. Nicotinate-nucleotide adenylyltransferase (EC 2.7.7.18), encoded by nadD [WP_013186208_1].
- CMP + H2O -> Cytidine + Phosphate in the cytosol. 5'-nucleotidase (CMP) (EC 3.1.3.91), encoded by surE [WP_013186732_1].
- Cytidine + H+ + H2O -> Ammonium + Uridine in the cytosol. Cytidine deaminase (EC 3.5.4.5), encoded by cdd [WP_013186856_1].
- ATP + Cytidine -> ADP + CMP + H+ in the cytosol. ATP:cytidine 5'-phosphotransferase (EC 2.7.1.48), encoded by udk [WP_013187187_1].
- Cytidine + GTP -> CMP + GDP + H+ in the cytosol. Cytidine kinase (GTP) (EC 2.7.1.48), encoded by udk [WP_013187187_1].
- AMP + H2O -> Adenosine + Phosphate in the cytosol. 5'-nucleotidase (AMP) (EC 3.1.3.5), encoded by surE [WP_013186732_1].
- Adenosine + ATP -> ADP + AMP + H+ in the cytosol. Adenosine kinase (EC 2.7.1.74), encoded by CA2559_RS03175 [WP_013186398_1] or CA2559_RS13670 [WP_013186878_1] or CA2559_RS05970 [WP_013186950_1].
- GTP + H2O -> GDP + H+ + Phosphate in the cytosol. Nucleoside-triphosphatase (GTP) (EC 3.6.5.6), encoded by rsgA [WP_013187235_1].
- GTP + H2O -> GMP + H+ + Diphosphate in the cytosol. Nucleoside triphosphate pyrophosphorylase (gtp) (EC 3.6.1.8), encoded by mazG [WP_013187099_1].
- ATP + H2O -> AMP + H+ + Diphosphate in the cytosol. Nucleoside triphosphate pyrophosphorylase (atp) (EC 3.6.1.8), encoded by mazG [WP_013187099_1].
- H+ + Phosphoenolpyruvate + UDP -> Pyruvate + UTP in the cytosol. Pyruvate kinase(2) (EC 2.7.1.40), encoded by pyk [WP_013186391_1].
- GDP + H+ + Phosphoenolpyruvate -> GTP + Pyruvate in the cytosol. Pyruvate kinase(3) (EC 2.7.1.40), encoded by pyk [WP_013186391_1].
- ADP + Reduced thioredoxin -> DADP + H2O + Oxidized thioredoxin in the cytosol. Ribonucleoside-diphosphate reductase (ADP) (EC 1.17.4.1), encoded by trxA [WP_013186755_1] or (CA2559_RS02095 [WP_013186182_1] and CA2559_RS02100 [WP_013186183_1]) or (CA2559_RS02095 [WP_013186182_1] and CA2559_RS02100 [WP_013186183_1] and CA2559_RS06245 [WP_013187006_1]).
- ATP + DAMP <-> ADP + DADP in the cytosol. Deoxyadenylate kinase (EC 2.7.4.3), encoded by CA2559_RS13670 [WP_013186878_1] or CA2559_RS06125 [WP_013186982_1].
- ATP + DADP <-> ADP + DATP in the cytosol. Nucleoside-diphosphate kinase (ATP:dADP) (EC 2.7.4.6), encoded by CA2559_RS10580 [WP_041240995_1].
- DATP + H+ + H2O -> DITP + Ammonium in the cytosol. DATP amine hydrolysis (spontaneous), spontaneous (no gene).
- DITP + H2O -> DIMP + H+ + Diphosphate in the cytosol. Nucleoside triphosphate pyrophosphorylase (ditp) (EC 3.6.1.66), encoded by mazG [WP_013187099_1] or CA2559_RS08725 [WP_013187508_1].
- DIMP + H2O -> Deoxyinosine + Phosphate in the cytosol. 5'-nucleotidase (dIMP), no gene assigned.
- DATP + H2O -> DAMP + H+ + Diphosphate in the cytosol. Nucleoside triphosphate pyrophosphorylase (datp) (EC 3.6.1.19), encoded by mazG [WP_013187099_1].
- DAMP + H2O -> Deoxyadenosine + Phosphate in the cytosol. 5'-nucleotidase (dAMP) (EC 3.1.3.89), encoded by surE [WP_013186732_1].
- GDP + Reduced thioredoxin -> DGDP + H2O + Oxidized thioredoxin in the cytosol. Ribonucleoside-diphosphate reductase (GDP) (EC 1.17.4.1), encoded by trxA [WP_013186755_1] or (CA2559_RS02095 [WP_013186182_1] and CA2559_RS02100 [WP_013186183_1]) or (CA2559_RS02095 [WP_013186182_1] and CA2559_RS02100 [WP_013186183_1] and CA2559_RS06245 [WP_013187006_1]).
- ATP + DGMP <-> ADP + DGDP in the cytosol. Deoxyguanylate kinase (dGMP:ATP) (EC 2.7.4.8), encoded by gmk [WP_013186207_1].
- ATP + DGDP <-> ADP + DGTP in the cytosol. Nucleoside-diphosphate kinase (ATP:dGDP) (EC 2.7.4.6), encoded by CA2559_RS10580 [WP_041240995_1].
- DGTP + H2O -> DGMP + H+ + Diphosphate in the cytosol. Nucleoside triphosphate pyrophosphorylase (dgtp) (EC 3.6.1.19), encoded by mazG [WP_013187099_1].
- DGMP + H2O -> Deoxyguanosine + Phosphate in the cytosol. 5'-nucleotidase (dGMP) (EC 3.1.3.89), encoded by surE [WP_013186732_1].
- DGTP + H2O -> Deoxyguanosine + Inorganic triphosphate in the cytosol. Nucleoside triphosphate tripolyhydrolase (EC 3.1.5.1), encoded by WP_041240905.1.
- Reduced thioredoxin + UDP -> DUDP + H2O + Oxidized thioredoxin in the cytosol. Ribonucleoside-diphosphate reductase (UDP) (EC 1.17.4.1), encoded by trxA [WP_013186755_1] or (CA2559_RS02095 [WP_013186182_1] and CA2559_RS02100 [WP_013186183_1]) or (CA2559_RS02095 [WP_013186182_1] and CA2559_RS02100 [WP_013186183_1] and CA2559_RS06245 [WP_013187006_1]).
- ATP + Reduced thioredoxin -> DATP + H2O + Oxidized thioredoxin in the cytosol. Ribonucleoside triphosphate reductase  ATP (EC 1.17.4.2), encoded by CA2559_RS06245 [WP_013187006_1].
- GTP + Reduced thioredoxin -> DGTP + H2O + Oxidized thioredoxin in the cytosol. Ribonucleoside triphosphate reductase  GTP (EC 1.17.4.2), encoded by CA2559_RS06245 [WP_013187006_1].